Pathway: Arginine biosynthesis - Xanthomonas cannabis DAR41331
KEGG pathway xcd00220
Organism: Xanthomonas cannabis DAR41331
The steps and any description are KEGG's general ones. This genome's genes are matched to them by orthology.
Only part of this genome's gene assignments is listed here.
Class: Metabolism > Amino acid metabolism

## Reactions
* N-Acetyl-L-glutamate 5-phosphate => N-Acetyl-L-glutamate 5-semialdehyde. N-Acetyl-L-glutamate 5-semialdehyde + Orthophosphate + NADP+ <=> N-Acetyl-L-glutamate 5-phosphate + NADPH + H+ (R03443, EC 1.2.1.38). Catalysed by N-acetyl-gamma-glutamyl-phosphate reductase: argC (RZV17_11455).
* L-Glutamine => Carbamoyl phosphate. 2 ATP + L-Glutamine + HCO3- + H2O <=> 2 ADP + Orthophosphate + L-Glutamate + Carbamoyl phosphate (R00575, EC 6.3.5.5). Catalysed by carbamoyl-phosphate synthase large subunit: carB (RZV17_09385); carbamoyl-phosphate synthase small subunit: carA (RZV17_09375).
* L-Arginine => L-Ornithine + Urea. L-Arginine + H2O <=> L-Ornithine + Urea (R00551, EC 3.5.3.1). Catalysed by arginase: rocF (RZV17_18630).
* L-Glutamine => Ammonia. L-Glutamine + H2O <=> L-Glutamate + Ammonia (R00256, EC 6.3.5.5). Catalysed by carbamoyl-phosphate synthase large subunit: carB; carbamoyl-phosphate synthase small subunit: carA.
